One subsystem of AGORA2 Klebsiella oxytoca CAV1374, a genome-scale metabolic model of Klebsiella oxytoca CAV1374, version 2.01: 35 reactions and 63 genes.
Reactions are grouped by the subsystem they have in other AGORA2 strains.

1. 6-phospho-beta-glucosidase, EC 3.2.1.86
   H2O + Salicin 6-phosphate → 2-(Hydroxymethyl)phenol + D-Glucose 6-phosphate  (cytoplasm)
   Genes: Klebsiella_oxytoca_CAV1374__.RAST.CDS.3032 or Klebsiella_oxytoca_CAV1374__.RAST.CDS.1992 or Klebsiella_oxytoca_CAV1374__.RAST.CDS.5920 or Klebsiella_oxytoca_CAV1374__.RAST.CDS.4587 or Klebsiella_oxytoca_CAV1374__.RAST.CDS.1315 or Klebsiella_oxytoca_CAV1374__.RAST.CDS.3870 or Klebsiella_oxytoca_CAV1374__.RAST.CDS.2273 or Klebsiella_oxytoca_CAV1374__.RAST.CDS.4957

2. alpha-D-Glucose 6-phosphate ketol-isomerase, EC 5.3.1.9
   D-Glucose 6-phosphate ⇌ beta-D-glucose 6-phosphate  (cytoplasm)
   Genes: Klebsiella_oxytoca_CAV1374__.RAST.CDS.25

3. beta-D-Glucose 6-phosphate ketol-isomerase, EC 5.3.1.9
   beta-D-glucose 6-phosphate ⇌ D-Fructose 6-phosphate  (cytoplasm)
   Genes: Klebsiella_oxytoca_CAV1374__.RAST.CDS.25

4. Phosphofructokinase, EC 2.7.1.11
   ATP + D-Fructose 6-phosphate → ADP + D-Fructose 1,6-bisphosphate + H+  (cytoplasm)
   Genes: Klebsiella_oxytoca_CAV1374__.RAST.CDS.2821 or Klebsiella_oxytoca_CAV1374__.RAST.CDS.297 or Klebsiella_oxytoca_CAV1374__.RAST.CDS.239

5. Fructose-Bisphosphate Aldolase, EC 4.1.2.13
   D-Fructose 1,6-bisphosphate ⇌ Dihydroxyacetone phosphate + Glyceraldehyde 3-phosphate  (cytoplasm)
   Genes: Klebsiella_oxytoca_CAV1374__.RAST.CDS.1290 or Klebsiella_oxytoca_CAV1374__.RAST.CDS.2307

6. Triose-Phosphate Isomerase, EC 5.3.1.1
   Dihydroxyacetone phosphate ⇌ Glyceraldehyde 3-phosphate  (cytoplasm)
   Genes: Klebsiella_oxytoca_CAV1374__.RAST.CDS.5887 or Klebsiella_oxytoca_CAV1374__.RAST.CDS.514

7. Glyceraldehyde-3-Phosphate Dehydrogenase, EC 1.2.1.12, 1.2.1.59
   Glyceraldehyde 3-phosphate + NAD+ + phosphate ⇌ 3-Phospho-D-glyceroyl phosphate + H+ + NADH  (cytoplasm)
   Genes: Klebsiella_oxytoca_CAV1374__.RAST.CDS.3994 or Klebsiella_oxytoca_CAV1374__.RAST.CDS.3462 or Klebsiella_oxytoca_CAV1374__.RAST.CDS.3413 or Klebsiella_oxytoca_CAV1374__.RAST.CDS.3414

8. Acylphosphatase, EC 3.6.1.7
   3-Phospho-D-glyceroyl phosphate + H2O → 3-Phospho-D-glycerate + H+ + phosphate  (cytoplasm)
   Genes: Klebsiella_oxytoca_CAV1374__.RAST.CDS.4335

9. Phosphoglycerate Kinase, EC 2.7.2.3
   3-Phospho-D-glycerate + ATP ⇌ 3-Phospho-D-glyceroyl phosphate + ADP  (cytoplasm)
   Genes: Klebsiella_oxytoca_CAV1374__.RAST.CDS.1289

10. Phosphoglycerate Mutase, EC 5.4.2.1, 5.4.2.11, 5.4.2.12
   D-Glycerate 2-phosphate ⇌ 3-Phospho-D-glycerate  (cytoplasm)
   Genes: Klebsiella_oxytoca_CAV1374__.RAST.CDS.5801 or Klebsiella_oxytoca_CAV1374__.RAST.CDS.4672 or Klebsiella_oxytoca_CAV1374__.RAST.CDS.5655 or Klebsiella_oxytoca_CAV1374__.RAST.CDS.3406 or Klebsiella_oxytoca_CAV1374__.RAST.CDS.560

11. Fructose-Bisphosphatase, EC 3.1.3.11
   D-Fructose 1,6-bisphosphate + H2O → D-Fructose 6-phosphate + phosphate  (cytoplasm)
   Genes: Klebsiella_oxytoca_CAV1374__.RAST.CDS.518 or Klebsiella_oxytoca_CAV1374__.RAST.CDS.5943

12. Glucose-6-Phosphate Isomerase, EC 5.3.1.9
   D-Glucose 6-phosphate ⇌ D-Fructose 6-phosphate  (cytoplasm)
   Genes: Klebsiella_oxytoca_CAV1374__.RAST.CDS.25

13. Phosphoglucomutase, EC 5.4.2.2, 5.4.2.5, 5.4.2.8
   D-Glucose 1-phosphate ⇌ D-Glucose 6-phosphate  (cytoplasm)
   Genes: Klebsiella_oxytoca_CAV1374__.RAST.CDS.6641 or Klebsiella_oxytoca_CAV1374__.RAST.CDS.4740

14. Salicin 6 phosphate glucohydrolase, EC 3.2.1.86
   H2O + Salicin 6-phosphate → 2-(Hydroxymethyl)phenol + beta-D-glucose 6-phosphate  (cytoplasm)
   Genes: Klebsiella_oxytoca_CAV1374__.RAST.CDS.1659 or Klebsiella_oxytoca_CAV1374__.RAST.CDS.1992 or Klebsiella_oxytoca_CAV1374__.RAST.CDS.3032 or Klebsiella_oxytoca_CAV1374__.RAST.CDS.5920 or Klebsiella_oxytoca_CAV1374__.RAST.CDS.4587 or Klebsiella_oxytoca_CAV1374__.RAST.CDS.1315 or Klebsiella_oxytoca_CAV1374__.RAST.CDS.3870 or Klebsiella_oxytoca_CAV1374__.RAST.CDS.4957 or Klebsiella_oxytoca_CAV1374__.RAST.CDS.2273

15. Arbutin 6-phosphate glucohydrolase, EC 3.2.1.86
   Arbutin 6-phosphate + H2O → D-Glucose 6-phosphate + Hydroquinone  (cytoplasm)
   Genes: Klebsiella_oxytoca_CAV1374__.RAST.CDS.1992 or Klebsiella_oxytoca_CAV1374__.RAST.CDS.3032 or Klebsiella_oxytoca_CAV1374__.RAST.CDS.5920 or Klebsiella_oxytoca_CAV1374__.RAST.CDS.4587 or Klebsiella_oxytoca_CAV1374__.RAST.CDS.1315 or Klebsiella_oxytoca_CAV1374__.RAST.CDS.4957 or Klebsiella_oxytoca_CAV1374__.RAST.CDS.2273 or Klebsiella_oxytoca_CAV1374__.RAST.CDS.3870

16. Arbutin 6-phosphate glucohydrolase, EC 3.2.1.86
   Arbutin 6-phosphate + H2O → beta-D-glucose 6-phosphate + Hydroquinone  (cytoplasm)
   Genes: Klebsiella_oxytoca_CAV1374__.RAST.CDS.1659 or Klebsiella_oxytoca_CAV1374__.RAST.CDS.2273 or Klebsiella_oxytoca_CAV1374__.RAST.CDS.4957 or Klebsiella_oxytoca_CAV1374__.RAST.CDS.3870 or Klebsiella_oxytoca_CAV1374__.RAST.CDS.1315 or Klebsiella_oxytoca_CAV1374__.RAST.CDS.4587 or Klebsiella_oxytoca_CAV1374__.RAST.CDS.5920 or Klebsiella_oxytoca_CAV1374__.RAST.CDS.1992 or Klebsiella_oxytoca_CAV1374__.RAST.CDS.3032

17. alcohol dehydrogenase (ethanol), EC 1.1.1.1, 1.1.1.71
   Ethanol + NAD+ ⇌ Acetaldehyde + H+ + NADH  (cytoplasm)
   Genes: Klebsiella_oxytoca_CAV1374__.RAST.CDS.481 or Klebsiella_oxytoca_CAV1374__.RAST.CDS.2805 or Klebsiella_oxytoca_CAV1374__.RAST.CDS.3592 or Klebsiella_oxytoca_CAV1374__.RAST.CDS.5879 or Klebsiella_oxytoca_CAV1374__.RAST.CDS.668 or Klebsiella_oxytoca_CAV1374__.RAST.CDS.5939 or Klebsiella_oxytoca_CAV1374__.RAST.CDS.406

18. Aldehyde Dehydrogenase (Acetaldehyde, NAD), EC 1.2.1.3, 1.2.1.5
   Acetaldehyde + H2O + NAD+ → Acetate + 2 H+ + NADH  (cytoplasm)
   Genes: Klebsiella_oxytoca_CAV1374__.RAST.CDS.1717 or Klebsiella_oxytoca_CAV1374__.RAST.CDS.1278

19. Acetyl Coenzyme A Synthetase, EC 6.2.1.1
   Acetate + ATP + CoA → Acetyl-CoA + AMP + Diphosphate  (cytoplasm)
   Genes: Klebsiella_oxytoca_CAV1374__.RAST.CDS.6138

20. pyruvate dehydrogenase (dihydrolipoamide) reversible, EC 2.3.1.12
   S-Acetyldihydrolipoamide + CoA ⇌ Acetyl-CoA + dihydrolipoamide  (cytoplasm)
   Genes: Klebsiella_oxytoca_CAV1374__.RAST.CDS.5505 or Klebsiella_oxytoca_CAV1374__.RAST.CDS.3667

21. pyruvate dehydrogenase (dihydrolipoamide dehydrogenase), EC 1.8.1.4
   dihydrolipoamide + NAD+ → H+ + lipoamide + NADH  (cytoplasm)
   Genes: Klebsiella_oxytoca_CAV1374__.RAST.CDS.5504 or Klebsiella_oxytoca_CAV1374__.RAST.CDS.5504 or Klebsiella_oxytoca_CAV1374__.RAST.CDS.3666

22. Thiamin diphosphate carboxylase
   Acetaldehyde + Thiamine diphosphate ⇌ Hydroxy ethyl Thiamin diphosphate  (cytoplasm)
   Genes: Klebsiella_oxytoca_CAV1374__.RAST.CDS.2074

23. aldehyde dehydrogenase D glyceraldehyde NAD
   D-Glyceraldehyde + H2O + NAD+ → D-glycerate + 2 H+ + NADH  (cytoplasm)
   Genes: Klebsiella_oxytoca_CAV1374__.RAST.CDS.1717 or Klebsiella_oxytoca_CAV1374__.RAST.CDS.1278

24. 6-phospho-beta-glucosidase, EC 3.2.1.86
   6-Phospho-beta-D-glucosyl-(1,4)-D-glucose + H2O → D-Glucose 6-phosphate + D-glucose  (cytoplasm)
   Genes: Klebsiella_oxytoca_CAV1374__.RAST.CDS.4587 or Klebsiella_oxytoca_CAV1374__.RAST.CDS.1315 or Klebsiella_oxytoca_CAV1374__.RAST.CDS.3870 or Klebsiella_oxytoca_CAV1374__.RAST.CDS.4957 or Klebsiella_oxytoca_CAV1374__.RAST.CDS.2273 or Klebsiella_oxytoca_CAV1374__.RAST.CDS.3032 or Klebsiella_oxytoca_CAV1374__.RAST.CDS.1992 or Klebsiella_oxytoca_CAV1374__.RAST.CDS.5920

25. aldose 1-epimerase (glucose), reversible, EC 5.1.3.3
   beta D-glucose ⇌ D-glucose  (cytoplasm)
   Genes: Klebsiella_oxytoca_CAV1374__.RAST.CDS.4671

26. Hexokinase (D-Glucose:ATP), EC 2.7.1.1, 2.7.1.2
   ATP + D-glucose → ADP + D-Glucose 6-phosphate + H+  (cytoplasm)
   Genes: Klebsiella_oxytoca_CAV1374__.RAST.CDS.2076 or Klebsiella_oxytoca_CAV1374__.RAST.CDS.291

27. Enolase, EC 4.2.1.11
   D-Glycerate 2-phosphate ⇌ H2O + Phosphoenolpyruvate  (cytoplasm)
   Genes: Klebsiella_oxytoca_CAV1374__.RAST.CDS.6273 or Klebsiella_oxytoca_CAV1374__.RAST.CDS.1561

28. Pyruvate Kinase, EC 2.7.1.40
   ADP + H+ + Phosphoenolpyruvate → ATP + Pyruvate  (cytoplasm)
   Genes: Klebsiella_oxytoca_CAV1374__.RAST.CDS.2618 or Klebsiella_oxytoca_CAV1374__.RAST.CDS.2864

29. L-Lactate Dehydrogenase, EC 1.1.1.27
   L-lactate + NAD+ ⇌ H+ + NADH + Pyruvate  (cytoplasm)
   Genes: Klebsiella_oxytoca_CAV1374__.RAST.CDS.3188 or Klebsiella_oxytoca_CAV1374__.RAST.CDS.567

30. phosphoenolpyruvate synthase, EC 2.7.9.2
   ATP + H2O + Pyruvate → AMP + 2 H+ + Phosphoenolpyruvate + phosphate  (cytoplasm)
   Genes: Klebsiella_oxytoca_CAV1374__.RAST.CDS.2842

31. fructose-1-phosphate kinase, EC 2.7.1.56
   ATP + D-Fructose 1-phosphate → ADP + D-Fructose 1,6-bisphosphate + H+  (cytoplasm)
   Genes: Klebsiella_oxytoca_CAV1374__.RAST.CDS.2240 and unknown gene

32. Glucose-1-phosphatase, irreversible
   D-Glucose 1-phosphate + H2O → D-glucose + phosphate  (cytoplasm)
   Genes: Klebsiella_oxytoca_CAV1374__.RAST.CDS.4199

33. glucose-1-phosphate adenylyltransferase, EC 2.7.7.27
   ATP + D-Glucose 1-phosphate + H+ → ADP alpha-D-glucoside(2-) + Diphosphate  (cytoplasm)
   Genes: unknown gene and (Klebsiella_oxytoca_CAV1374__.RAST.CDS.5841 or Klebsiella_oxytoca_CAV1374__.RAST.CDS.6056 or Klebsiella_oxytoca_CAV1374__.RAST.CDS.6638 or Klebsiella_oxytoca_CAV1374__.RAST.CDS.773)

34. ATPD-glucose 6-phosphotransferase, EC 2.7.1.1
   ATP + beta D-glucose → ADP + beta-D-glucose 6-phosphate + H+  (cytoplasm)
   Genes: Klebsiella_oxytoca_CAV1374__.RAST.CDS.2076 or Klebsiella_oxytoca_CAV1374__.RAST.CDS.291

35. Phosphofructokinase, EC 2.7.1.11
   ATP + D-Tagatose 6-phosphate → ADP + H+ + D-Tagatose 1,6-biphosphate  (cytoplasm)
   Genes: (unknown gene and Klebsiella_oxytoca_CAV1374__.RAST.CDS.2240) or Klebsiella_oxytoca_CAV1374__.RAST.CDS.297 or Klebsiella_oxytoca_CAV1374__.RAST.CDS.239

Genes: Klebsiella_oxytoca_CAV1374__.RAST.CDS.3032, Klebsiella_oxytoca_CAV1374__.RAST.CDS.1992, Klebsiella_oxytoca_CAV1374__.RAST.CDS.5920, Klebsiella_oxytoca_CAV1374__.RAST.CDS.4587, Klebsiella_oxytoca_CAV1374__.RAST.CDS.1315, Klebsiella_oxytoca_CAV1374__.RAST.CDS.3870, Klebsiella_oxytoca_CAV1374__.RAST.CDS.2273, Klebsiella_oxytoca_CAV1374__.RAST.CDS.4957, Klebsiella_oxytoca_CAV1374__.RAST.CDS.1659, Klebsiella_oxytoca_CAV1374__.RAST.CDS.6138, Klebsiella_oxytoca_CAV1374__.RAST.CDS.4335, Klebsiella_oxytoca_CAV1374__.RAST.CDS.481, Klebsiella_oxytoca_CAV1374__.RAST.CDS.2805, Klebsiella_oxytoca_CAV1374__.RAST.CDS.3592, Klebsiella_oxytoca_CAV1374__.RAST.CDS.5879, Klebsiella_oxytoca_CAV1374__.RAST.CDS.668, Klebsiella_oxytoca_CAV1374__.RAST.CDS.5939, Klebsiella_oxytoca_CAV1374__.RAST.CDS.406, Klebsiella_oxytoca_CAV1374__.RAST.CDS.1717, Klebsiella_oxytoca_CAV1374__.RAST.CDS.1278, Klebsiella_oxytoca_CAV1374__.RAST.CDS.6273, Klebsiella_oxytoca_CAV1374__.RAST.CDS.1561, Klebsiella_oxytoca_CAV1374__.RAST.CDS.1290, Klebsiella_oxytoca_CAV1374__.RAST.CDS.2307, Klebsiella_oxytoca_CAV1374__.RAST.CDS.518, Klebsiella_oxytoca_CAV1374__.RAST.CDS.5943, Klebsiella_oxytoca_CAV1374__.RAST.CDS.2240, Klebsiella_oxytoca_CAV1374__.RAST.CDS.4199, Klebsiella_oxytoca_CAV1374__.RAST.CDS.25, Klebsiella_oxytoca_CAV1374__.RAST.CDS.4671, Klebsiella_oxytoca_CAV1374__.RAST.CDS.3994, Klebsiella_oxytoca_CAV1374__.RAST.CDS.3462, Klebsiella_oxytoca_CAV1374__.RAST.CDS.3413, Klebsiella_oxytoca_CAV1374__.RAST.CDS.3414, Klebsiella_oxytoca_CAV1374__.RAST.CDS.5841, Klebsiella_oxytoca_CAV1374__.RAST.CDS.6056, Klebsiella_oxytoca_CAV1374__.RAST.CDS.6638, Klebsiella_oxytoca_CAV1374__.RAST.CDS.773, Klebsiella_oxytoca_CAV1374__.RAST.CDS.2076, Klebsiella_oxytoca_CAV1374__.RAST.CDS.291, Klebsiella_oxytoca_CAV1374__.RAST.CDS.3188, Klebsiella_oxytoca_CAV1374__.RAST.CDS.567, Klebsiella_oxytoca_CAV1374__.RAST.CDS.5505, Klebsiella_oxytoca_CAV1374__.RAST.CDS.3667, Klebsiella_oxytoca_CAV1374__.RAST.CDS.5504, Klebsiella_oxytoca_CAV1374__.RAST.CDS.3666, Klebsiella_oxytoca_CAV1374__.RAST.CDS.2821, Klebsiella_oxytoca_CAV1374__.RAST.CDS.297, Klebsiella_oxytoca_CAV1374__.RAST.CDS.239, Klebsiella_oxytoca_CAV1374__.RAST.CDS.1289, Klebsiella_oxytoca_CAV1374__.RAST.CDS.5801, Klebsiella_oxytoca_CAV1374__.RAST.CDS.4672, Klebsiella_oxytoca_CAV1374__.RAST.CDS.5655, Klebsiella_oxytoca_CAV1374__.RAST.CDS.3406, Klebsiella_oxytoca_CAV1374__.RAST.CDS.560, Klebsiella_oxytoca_CAV1374__.RAST.CDS.6641, Klebsiella_oxytoca_CAV1374__.RAST.CDS.4740, Klebsiella_oxytoca_CAV1374__.RAST.CDS.2842, Klebsiella_oxytoca_CAV1374__.RAST.CDS.2618, Klebsiella_oxytoca_CAV1374__.RAST.CDS.2864, Klebsiella_oxytoca_CAV1374__.RAST.CDS.2074, Klebsiella_oxytoca_CAV1374__.RAST.CDS.5887, Klebsiella_oxytoca_CAV1374__.RAST.CDS.514

Subsystem: Glycolysis/gluconeogenesis